MapMan bin: Cytoskeleton organisation > microfilament network > actin polymerisation > Arp2/3 actin polymerization initiation complex > component Arp2
Species: Populus trichocarpa
Database: MapMan bin assignment (PLAZA 5.0)
Identifier: 20.2.2.1.1
Parent bin: Cytoskeleton organisation > microfilament network > actin polymerisation > Arp2/3 actin polymerization initiation complex

Genes assigned to this bin (1):
- LOC7456250 (actin-related protein 2)
